# Cysteine and methionine metabolism - Desertifilum tharense
KEGG pathway dtb00270
Organism: Desertifilum tharense (Prokaryotes > Bacteria > Cyanobacteriota > Desertifilum)
The steps and any description are KEGG's general ones. This genome's genes are matched to them by orthology.
Only part of this genome's gene assignments is listed here.
Class: Metabolism > Amino acid metabolism

[Methionine degradation (module M00035, partly present)]
1) L-Methionine => S-Adenosyl-L-methionine. Orthophosphate + Diphosphate + S-Adenosyl-L-methionine <=> ATP + L-Methionine + H2O (R00177, EC 2.5.1.6). Catalysed by S-adenosylmethionine synthetase: metK (BH720_004315).
2) S-Adenosyl-L-methionine => S-Adenosyl-L-homocysteine. Reaction R04858.
3) S-Adenosyl-L-homocysteine => L-Homocysteine. S-Adenosyl-L-homocysteine + H2O <=> Adenosine + L-Homocysteine (R00192, EC 3.13.2.1). Catalysed by adenosylhomocysteinase: ahcY (BH720_015110).
4) L-Serine + L-Homocysteine => L-Cystathionine. Reaction R01290.

[Further reactions]
- 5'-Methylthioadenosine => S-Methyl-5-thio-D-ribose 1-phosphate. 5'-Methylthioadenosine + Orthophosphate <=> Adenine + S-Methyl-5-thio-D-ribose 1-phosphate (R01402, EC 2.4.2.28). Catalysed by purine-nucleoside/S-methyl-5'-thioadenosine phosphorylase / adenosine deaminase: pgeF (BH720_030410).
- S-Methyl-5-thio-D-ribose 1-phosphate <=> S-Methyl-5-thio-D-ribulose 1-phosphate (R04420, EC 5.3.1.23). Catalysed by methylthioribose-1-phosphate isomerase: mtnA (BH720_001795).
